Pathway: Pyrimidine metabolism - Acinetobacter sp. BHS4
KEGG pathway acie00240
Organism: Acinetobacter sp. BHS4 (Prokaryotes > Bacteria > other Gammaproteobacteria > Acinetobacter)
Projected from a reference pathway through KEGG orthologs, so not all of it need apply to this organism.
Class: Metabolism > Nucleotide metabolism

## Pyrimidine deoxyribonucleotide biosynthesis, UDP => dTTP (module M00938, complete in this genome)
1) UDP => dUDP. dUDP + Thioredoxin disulfide + H2O <=> Thioredoxin + UDP (R02018, EC 1.17.4.1). Catalysed by ribonucleoside-diphosphate reductase alpha chain: KIP84_14820; ribonucleoside-diphosphate reductase beta chain: KIP84_14830.
2) dUDP <=> dUTP. ATP + dUDP <=> ADP + dUTP (R02331, EC 2.7.4.6). Catalysed by nucleoside-diphosphate kinase: ndk (KIP84_16075).
3) dUTP => dUMP. dUTP + H2O <=> dUMP + Diphosphate (R02100, EC 3.6.1.23). Catalysed by dUTP diphosphatase: dut (KIP84_14130).
4) dUMP => dTMP. dUMP + 5,10-Methylenetetrahydrofolate <=> Dihydrofolate + dTMP (R02101, EC 2.1.1.45). Catalysed by thymidylate synthase: thyA (KIP84_16275).
5) dTMP => dTDP. ATP + dTMP <=> ADP + dTDP (R02094, EC 2.7.4.9). Catalysed by dTMP kinase: KIP84_04770.
6) dTDP <=> dTTP. ATP + dTDP <=> ADP + dTTP (R02093, EC 2.7.4.6). Catalysed by nucleoside-diphosphate kinase: ndk.

## Pyrimidine ribonucleotide biosynthesis, UMP => UDP/UTP,CDP/CTP (module M00052, complete in this genome)
1) UMP <=> UDP. ATP + UMP <=> ADP + UDP (R00158, EC 2.7.4.22). Catalysed by uridylate kinase: pyrH (KIP84_07485).
2) UDP <=> UTP. ATP + UDP <=> ADP + UTP (R00156, EC 2.7.4.6). Catalysed by nucleoside-diphosphate kinase: ndk.
3) UTP => CTP. ATP + UTP + Ammonia <=> ADP + Orthophosphate + CTP (R00571, EC 6.3.4.2). Catalysed by CTP synthase: KIP84_07900. Alternatively: ATP + UTP + L-Glutamine + H2O <=> ADP + Orthophosphate + CTP + L-Glutamate (R00573, EC 6.3.4.2). Catalysed by CTP synthase: KIP84_07900.
4) CTP <=> CDP. ATP + CDP <=> ADP + CTP (R00570, EC 2.7.4.6). Catalysed by nucleoside-diphosphate kinase: ndk.

## Pyrimidine degradation, uracil => 3-hydroxypropanoate (module M00939, complete in this genome)
1) Uracil => (Z)-3-Ureidoacrylate peracid. Uracil + Reduced FMN + Oxygen <=> (Z)-3-Ureidoacrylate peracid + FMN (R09936, EC 1.14.99.46). Catalysed by pyrimidine oxygenase: rutA (KIP84_03340); flavin reductase: rutF (KIP84_03325), KIP84_14880.
2) (Z)-3-Ureidoacrylate peracid => (Z)-3-Peroxyaminoacrylate. (Z)-3-Ureidoacrylate peracid + H2O <=> (Z)-3-Peroxyaminoacrylate + Carbamate (R09947, EC 3.5.1.110). Catalysed by ureidoacrylate peracid hydrolase: rutB (KIP84_03335).
3) (Z)-3-Peroxyaminoacrylate <=> Aminoacrylate (R09982). Catalysed by aminoacrylate peracid reductase: rutC (KIP84_03330).
4) Aminoacrylate => 3-Oxopropanoate. Aminoacrylate + H2O <=> 3-Oxopropanoate + Ammonia (R09983, EC 3.5.1.-). Catalysed by aminoacrylate hydrolase: rutD (KIP84_03350).
5) 3-Oxopropanoate => 3-Hydroxypropanoate. 3-Hydroxypropanoate + NADP+ <=> 3-Oxopropanoate + NADPH + H+ (R09289, EC 1.1.1.-). Catalysed by 3-hydroxypropanoate dehydrogenase: KIP84_03345; 3-hydroxy acid dehydrogenase / malonic semialdehyde reductase: KIP84_04840.

## Deoxyribonucleotide biosynthesis, ADP/GDP/CDP/UDP => dATP/dGTP/dCTP/dUTP (module M00053, complete in this genome)
1) ADP => dADP. dADP + Thioredoxin disulfide + H2O <=> Thioredoxin + ADP (R02017, EC 1.17.4.1). Catalysed by ribonucleoside-diphosphate reductase alpha chain: KIP84_14820; ribonucleoside-diphosphate reductase beta chain: KIP84_14830.
2) dADP => dATP. ATP + dADP <=> ADP + dATP (R01137, EC 2.7.4.6). Catalysed by nucleoside-diphosphate kinase: ndk.
3) New starting compound: GDP => dGDP. dGDP + Thioredoxin disulfide + H2O <=> GDP + Thioredoxin (R02019, EC 1.17.4.1). Catalysed by ribonucleoside-diphosphate reductase alpha chain: KIP84_14820; ribonucleoside-diphosphate reductase beta chain: KIP84_14830.
4) dGDP => dGTP. ATP + dGDP <=> ADP + dGTP (R01857, EC 2.7.4.6). Catalysed by nucleoside-diphosphate kinase: ndk.
5) New starting compound: CDP => dCDP. dCDP + Thioredoxin disulfide + H2O <=> Thioredoxin + CDP (R02024, EC 1.17.4.1). Catalysed by ribonucleoside-diphosphate reductase alpha chain: KIP84_14820; ribonucleoside-diphosphate reductase beta chain: KIP84_14830.
6) dCDP <=> dCTP. ATP + dCDP <=> ADP + dCTP (R02326, EC 2.7.4.6). Catalysed by nucleoside-diphosphate kinase: ndk.
7) New starting compound: UDP => dUDP. Reaction R02018 (KIP84_14820, KIP84_14830), as in step 1 of module M00938.
8) dUDP <=> dUTP. Reaction R02331 (ndk), as in step 2 of module M00938.

## De novo pyrimidine biosynthesis, glutamine (+ PRPP) => UMP (module M00051, partly present)
1) L-Glutamine => Carbamoyl phosphate. 2 ATP + L-Glutamine + HCO3- + H2O <=> 2 ADP + Orthophosphate + L-Glutamate + Carbamoyl phosphate (R00575, EC 6.3.5.5). Catalysed by carbamoyl-phosphate synthase large subunit: carB (KIP84_04140); carbamoyl-phosphate synthase small subunit: carA (KIP84_04145).
2) Carbamoyl phosphate => N-Carbamoyl-L-aspartate. Carbamoyl phosphate + L-Aspartate <=> Orthophosphate + N-Carbamoyl-L-aspartate (R01397, EC 2.1.3.2). Catalysed by aspartate carbamoyltransferase catalytic subunit: KIP84_12280.
3) N-Carbamoyl-L-aspartate <=> (S)-Dihydroorotate. (S)-Dihydroorotate + H2O <=> N-Carbamoyl-L-aspartate (R01993, EC 3.5.2.3). Catalysed by dihydroorotase: KIP84_11465, KIP84_12275, pyrC (KIP84_13130).
4) (S)-Dihydroorotate <=> Orotate. (S)-Dihydroorotate + Quinone <=> Orotate + Hydroquinone (R01868, EC 1.3.5.2). Catalysed by dihydroorotate dehydrogenase: KIP84_06020.
5) Orotate + 5-Phospho-alpha-D-ribose 1-diphosphate <=> Orotidine 5'-phosphate. Orotidine 5'-phosphate + Diphosphate <=> Orotate + 5-Phospho-alpha-D-ribose 1-diphosphate (R01870, EC 2.4.2.10). Catalysed by orotate phosphoribosyltransferase: pyrE (KIP84_00715).
6) Orotidine 5'-phosphate => UMP. Orotidine 5'-phosphate <=> UMP + CO2 (R00965, EC 4.1.1.23). Catalysed by orotidine-5'-phosphate decarboxylase: pyrF (KIP84_09570).

## Further reactions
Uracil => UMP. UMP + Diphosphate <=> Uracil + 5-Phospho-alpha-D-ribose 1-diphosphate (R00966, EC 2.4.2.9). Catalysed by uracil phosphoribosyltransferase: upp (KIP84_14730).
UMP => Uridine. UMP + H2O <=> Uridine + Orthophosphate (R00963, EC 3.1.3.5). Catalysed by 5'-nucleotidase: KIP84_08810; 5'/3'-nucleotidase: surE (KIP84_05230).
Uridine <=> Uracil. Uridine + Orthophosphate <=> Uracil + alpha-D-Ribose 1-phosphate (R01876, EC 2.4.2.2). Catalysed by purine/pyrimidine-nucleoside phosphorylase: KIP84_16965.
dUMP => dUDP. ATP + dUMP <=> ADP + dUDP (R02098, EC 2.7.4.9). Catalysed by dTMP kinase: KIP84_04770.
dUMP => Deoxyuridine. dUMP + H2O <=> Deoxyuridine + Orthophosphate (R02102, EC 3.1.3.5). Catalysed by 5'-nucleotidase: KIP84_08810; 5'/3'-nucleotidase: surE.
dTMP => Thymidine. dTMP + H2O <=> Thymidine + Orthophosphate (R01569, EC 3.1.3.5). Catalysed by 5'-nucleotidase: KIP84_08810; 5'/3'-nucleotidase: surE.
Thymidine <=> Thymine + 2-Deoxy-D-ribose 1-phosphate. Thymidine + Orthophosphate <=> Thymine + 2-Deoxy-D-ribose 1-phosphate (R01570, EC 2.4.2.2). Catalysed by purine/pyrimidine-nucleoside phosphorylase: KIP84_16965.
dTTP => dTMP. dTTP + H2O <=> dTMP + Diphosphate (R11323, EC 3.6.1.9, 3.6.1.-). Catalysed by nucleoside triphosphate diphosphatase: mazG (KIP84_15490); nucleoside triphosphate pyrophosphatase: KIP84_03605.
Ureidoacrylate => Aminoacrylate + Carbamate. Ureidoacrylate + H2O <=> Aminoacrylate + Carbamate (R09980, EC 3.5.1.110). Catalysed by ureidoacrylate peracid hydrolase: rutB.
UTP => UMP. UTP + H2O <=> UMP + Diphosphate (R00662, EC 3.6.1.9, 3.6.1.-). Catalysed by nucleoside triphosphate diphosphatase: mazG; nucleoside triphosphate pyrophosphatase: KIP84_03605.
CTP => CMP. CTP + H2O <=> CMP + Diphosphate (R00515, EC 3.6.1.9, 3.6.1.-). Catalysed by nucleoside triphosphate diphosphatase: mazG; nucleoside triphosphate pyrophosphatase: KIP84_03605.
Cytosine <=> Cytidine. Cytidine + Orthophosphate <=> Cytosine + alpha-D-Ribose 1-phosphate (R02296, EC 2.4.2.2). Catalysed by purine/pyrimidine-nucleoside phosphorylase: KIP84_16965.
CMP => Cytidine. CMP + H2O <=> Cytidine + Orthophosphate (R00511, EC 3.1.3.5). Catalysed by 5'-nucleotidase: KIP84_08810; 5'/3'-nucleotidase: surE.
CMP <=> CDP. ATP + CMP <=> ADP + CDP (R00512, EC 2.7.4.25). Catalysed by CMP/dCMP kinase: cmk (KIP84_09590).
dCMP => Deoxycytidine. dCMP + H2O <=> Deoxycytidine + Orthophosphate (R01664, EC 3.1.3.5). Catalysed by 5'-nucleotidase: KIP84_08810; 5'/3'-nucleotidase: surE.
dCMP <=> dCDP. ATP + dCMP <=> ADP + dCDP (R01665, EC 2.7.4.25). Catalysed by CMP/dCMP kinase: cmk.
2'-Deoxy-5-hydroxymethylcytidine-5'-diphosphate => 2'-Deoxy-5-hydroxymethylcytidine-5'-triphosphate. 2'-Deoxy-5-hydroxymethylcytidine-5'-diphosphate + ATP <=> 2'-Deoxy-5-hydroxymethylcytidine-5'-triphosphate + ADP (R00139, EC 2.7.4.6). Catalysed by nucleoside-diphosphate kinase: ndk.
dCTP => dUTP. dCTP + H2O <=> dUTP + Ammonia (R02325, EC 3.5.4.13). Catalysed by dCTP deaminase: KIP84_14620.
3'-UMP => Uridine. 3'-UMP + H2O <=> Uridine + Orthophosphate (R01877, EC 3.1.3.6). Catalysed by 5'/3'-nucleotidase: surE.
3'-CMP => Cytidine. 3'-CMP + H2O <=> Cytidine + Orthophosphate (R02370, EC 3.1.3.6). Catalysed by 5'/3'-nucleotidase: surE.

## Compounds on the reference map, across all species
UDP; DNA; RNA; CMP; CTP; L-Glutamine; UTP; Urea; beta-Alanine; UMP; Uracil; CDP; 5-Phospho-alpha-D-ribose 1-diphosphate; Carbamoyl phosphate; Thymine; Thymidine; 3-Oxopropanoate; dCMP; Orotate; Uridine; (S)-Dihydroorotate; dTDP; dTMP; dUMP; Cytosine; Malonate; 5,6-Dihydrouracil; N-Carbamoyl-L-aspartate; dCTP; dTTP; dUTP; Cytidine; Deoxyuridine; 2-Deoxy-D-ribose 1-phosphate; dCDP; Barbiturate; Deoxycytidine; 3',5'-Cyclic CMP; 3-Hydroxypropanoate; Orotidine 5'-phosphate; Pseudouridine 5'-phosphate; (R)-3-Amino-2-methylpropanoate; dUDP; 3'-UMP; Carbamate; Pseudouridine; Methylmalonate; 2',3'-Cyclic CMP; 2',3'-Cyclic UMP; 5-Methylcytosine; 3-Ureidopropionate; 5-Hydroxymethyldeoxycytidylate; 5-Methylbarbiturate; 3'-CMP; P1,P4-Bis(5'-uridyl) tetraphosphate; 2'-Deoxy-5-hydroxymethylcytidine-5'-diphosphate; 2'-Deoxy-5-hydroxymethylcytidine-5'-triphosphate; 3-Oxo-3-ureidopropanoate; (Z)-3-Ureidoacrylate peracid; (Z)-3-Peroxyaminoacrylate; Aminoacrylate; Ureidoacrylate; 3-Oxo-3-ureidoisobutyrate; (R)-5,6-Dihydrothymine; (R)-3-Ureidoisobutyrate; 3',5'-Cyclic UMP

## Modules complete in this genome
Pyrimidine ribonucleotide biosynthesis, UMP => UDP/UTP,CDP/CTP (M00052)
Deoxyribonucleotide biosynthesis, ADP/GDP/CDP/UDP => dATP/dGTP/dCTP/dUTP (M00053)
Pyrimidine deoxyribonucleotide biosynthesis, UDP => dTTP (M00938)
Pyrimidine degradation, uracil => 3-hydroxypropanoate (M00939)

## Related pathways
Pentose phosphate pathway; Arginine biosynthesis; Alanine, aspartate and glutamate metabolism; Valine, leucine and isoleucine degradation; beta-Alanine metabolism
